One subsystem of EMBL GEMs Nostoc calcicola FACHB 389, a genome-scale metabolic model of Nostoc calcicola FACHB 389: 7 reactions and 1 gene.
The model file names no subsystems; reactions are grouped by the subsystem or pathway that their identifiers have in BiGG, VMH, KEGG or MetaCyc, so a group may be only a fragment of its pathway.

1. FMN dependent monooxygenase  ethanesulfonate
   O2 + Ethanesulfonate + Flavin mononucleotide reduced → Acetaldehyde + FMN + H+ + H2O + Sulfite  (cytosol)
   Genes: WP_073640128.1

2. FmnRD dependent monooxygenase  methanesulfonate
   Methanesulfonate + O2 + Flavin mononucleotide reduced → Formaldehyde + FMN + H+ + H2O + Sulfite  (cytosol)
   Genes: WP_073640128.1

3. FMN dependent monooxygenase  butanesulfonate
   O2 + Butanesulfonate + Flavin mononucleotide reduced → Butanal + FMN + H+ + H2O + Sulfite  (cytosol)
   Genes: WP_073640128.1

4. FMN dependent monooxygenase  hexanesulfonate
   O2 + Flavin mononucleotide reduced + Hexanesulfonate → FMN + H+ + H2O + Sulfite + Hexanal  (cytosol)
   Genes: WP_073640128.1

5. FMN dependent monooxygenase  taurine
   O2 + Taurine + Flavin mononucleotide reduced → FMN + H+ + H2O + Sulfite + Aminoacetaldehyde  (cytosol)
   Genes: WP_073640128.1

6. FMN dependent monooxygenase  sulfoacetate
   O2 + Flavin mononucleotide reduced + Sulfoacetate → FMN + Glyoxylate + H+ + H2O + Sulfite  (cytosol)
   Genes: WP_073640128.1

7. FMN dependent monooxygenase  isethionate
   O2 + Flavin mononucleotide reduced + Isethionate → FMN + Glycolaldehyde + H+ + H2O + Sulfite  (cytosol)
   Genes: WP_073640128.1

Subsystem: Phosphate and sulfur